KDO(2)-lipid A biosynthesis in Azoarcus indigens

Class: Glycolipid biosynthesis. Proteins placed by automatic annotation (unreviewed entries).

Other members. Genes: acpP (C7389_103125, A0A4R6ECB2)
